A KEGG organism pathway
Organism: Gamma proteobacterium HdN1 (Prokaryotes > Bacteria > other Gammaproteobacteria > unclassified Gammaproteobacteria)
Projected from a reference pathway through KEGG orthologs, so not all of it need apply to this organism.

Reactions
  3-Cyano-L-alanine => gamma-Glutamyl-beta-cyanoalanine. 3-Cyano-L-alanine + L-Glutamate <=> gamma-Glutamyl-beta-cyanoalanine + H2O (R03970, EC 2.3.2.2). Catalysed by gamma-glutamyltranspeptidase / glutathione hydrolase: ggt (HDN1F_05290).
  3-Aminopropiononitrile => gamma-Glutamyl-beta-aminopropiononitrile. 3-Aminopropiononitrile + L-Glutamate <=> gamma-Glutamyl-beta-aminopropiononitrile + H2O (R03971, EC 2.3.2.2). Catalysed by gamma-glutamyltranspeptidase / glutathione hydrolase: ggt.
  Glycine <=> L-Serine. 5,10-Methylenetetrahydrofolate + Glycine + H2O <=> Tetrahydrofolate + L-Serine (R00945, EC 2.1.2.1). Catalysed by glycine hydroxymethyltransferase: glyA (HDN1F_25330).

The pathway described above: Cyanoamino acid metabolism - Gamma proteobacterium HdN1
KEGG pathway gpb00460
Class: Metabolism > Metabolism of other amino acids
